Proline biosynthesis in Lutimonas YSD2104

Genome GCF_030503675.1 (Bacteroidota); 4 of 4 orthologous groups present.

- ProB, Glutamate 5-kinase (COG0263; EC 2.7.2.11): QZH61_RS13125 (WP_302043776.1, 264 aa)
- ProA, Gamma-glutamyl phosphate reductase (COG0014; EC 1.2.1.41): QZH61_RS13130 (WP_302045832.1, 398 aa)
- ProC, Pyrroline-5-carboxylate reductase (COG0345; EC 1.5.1.2): QZH61_RS13140 (WP_302043778.1, 265 aa)
- OCDMu, Ornithine cyclodeaminase (COG2423; EC 4.3.1.12): QZH61_RS13525 (WP_302043852.1, 319 aa)
